# RNA processing > organelle machinery > pre-RNA splicing > plastidial RNA splicing > CFM-type splicing factor families > splicing factor (CFM2)

Organism: Chenopodium quinoa
Source: MapMan bin assignment (MapMan store resource 546)

Genes assigned to this bin (2):
- aur62011146-ra
- aur62013340-ra

Identifier: 16.6.1.1.1.3
Parent bin: RNA processing > organelle machinery > pre-RNA splicing > plastidial RNA splicing > CFM-type splicing factor families
